AGORA2 Clostridioides difficile ERR1204032: Tryptophan metabolism
Organism: Clostridioides difficile ERR1204032
7 reactions and 3 genes.

- 2 Acetyl-CoA <=> Acetoacetyl-CoA + CoA in the cytosol. Acetyl Coenzyme A C-Acetyltransferase (EC 2.3.1.9), encoded by ERR1204032.contigs.RAST.CDS.3679 or (ERR1204032.contigs.RAST.CDS.394 or ERR1204032.contigs.RAST.CDS.3679 or ERR1204032.contigs.RAST.CDS.2179).
- chorismate + L-glutamine => anthranilate + L-glutamate + H+ + Pyruvate in the cytosol. anthranilate synthase (EC 4.1.3.27), no gene assigned.
- anthranilate + 5-Phospho-alpha-D-ribose 1-diphosphate => Diphosphate + N-(5-Phospho-D-ribosyl)anthranilate in the cytosol. anthranilate phosphoribosyltransferase (EC 2.4.2.18), no gene assigned.
- N-(5-Phospho-D-ribosyl)anthranilate <=> 1-(2-Carboxyphenylamino)-1-deoxy-D-ribulose 5-phosphate in the cytosol. phosphoribosylanthranilate isomerase (EC 5.3.1.24), no gene assigned.
- 1-(2-Carboxyphenylamino)-1-deoxy-D-ribulose 5-phosphate + H+ => C-(3-Indolyl)-glycerol 3-phosphate + CO2 + H2O in the cytosol. indole-3-glycerol-phosphate synthase (EC 4.1.1.48), no gene assigned.
- C-(3-Indolyl)-glycerol 3-phosphate + L-serine => Glyceraldehyde 3-phosphate + H2O + L-tryptophan in the cytosol. tryptophan synthase (indoleglycerol phosphate) (EC 4.2.1.20), no gene assigned.
- H+ + NADH + L-tryptophan => Indole-3-propionate + NAD+ + Ammonium in the cytosol. Tryptophan deamination, forming indole-3-propionate (hypothetical reaction), no gene assigned.

Genes: ERR1204032.contigs.RAST.CDS.3679, ERR1204032.contigs.RAST.CDS.394, ERR1204032.contigs.RAST.CDS.2179